A KEGG organism pathway
Organism: Mycolicibacterium chubuense (Prokaryotes > Bacteria > Actinomycetota > Mycolicibacterium)
Projected from a reference pathway through KEGG orthologs, so not all of it need apply to this organism.

[Reaction sequence 1]
1) alpha-D-Glucose => alpha-D-Glucose 6-phosphate. ATP + alpha-D-Glucose <=> ADP + alpha-D-Glucose 6-phosphate (R01786, EC 2.7.1.2). Catalysed by glucokinase: Mycch_0896. Alternatively: Polyphosphate + alpha-D-Glucose <=> Polyphosphate + alpha-D-Glucose 6-phosphate (R02189, EC 2.7.1.63). Catalysed by polyphosphate glucokinase: Mycch_2158.
2) alpha-D-Glucose 6-phosphate <=> D-Fructose 6-phosphate (R13199, EC 5.3.1.9). Catalysed by glucose-6-phosphate isomerase: Mycch_4273.
3) D-Fructose 6-phosphate => D-Fructose 1,6-bisphosphate. ATP + D-Fructose 6-phosphate <=> ADP + D-Fructose 1,6-bisphosphate (R00756, EC 2.7.1.11). Catalysed by 6-phosphofructokinase 2: Mycch_1504; ATP-dependent phosphofructokinase / diphosphate-dependent phosphofructokinase: Mycch_1833.
4) D-Fructose 1,6-bisphosphate <=> Glycerone phosphate + D-Glyceraldehyde 3-phosphate (R01068, EC 4.1.2.13). Catalysed by fructose-bisphosphate aldolase, class I: Mycch_2588; fructose-bisphosphate aldolase, class II: Mycch_0434.
5) Glycerone phosphate <=> D-Glyceraldehyde 3-phosphate. D-Glyceraldehyde 3-phosphate <=> Glycerone phosphate (R01015, EC 5.3.1.1). Catalysed by triosephosphate isomerase (TIM): Mycch_2430.
6) D-Glyceraldehyde 3-phosphate <=> 3-Phospho-D-glyceroyl phosphate. D-Glyceraldehyde 3-phosphate + Orthophosphate + NAD+ <=> 3-Phospho-D-glyceroyl phosphate + NADH + H+ (R01061, EC 1.2.1.12). Catalysed by glyceraldehyde 3-phosphate dehydrogenase (phosphorylating): Mycch_2428.
7) 3-Phospho-D-glyceroyl phosphate <=> 3-Phospho-D-glycerate. ATP + 3-Phospho-D-glycerate <=> ADP + 3-Phospho-D-glyceroyl phosphate (R01512, EC 2.7.2.3). Catalysed by phosphoglycerate kinase: Mycch_2429.
8) 3-Phospho-D-glycerate <=> 2-Phospho-D-glycerate. 2-Phospho-D-glycerate <=> 3-Phospho-D-glycerate (R01518, EC 5.4.2.11). Catalysed by 2,3-bisphosphoglycerate-dependent phosphoglycerate mutase: Mycch_0602.
9) 2-Phospho-D-glycerate <=> Phosphoenolpyruvate. 2-Phospho-D-glycerate <=> Phosphoenolpyruvate + H2O (R00658, EC 4.2.1.11). Catalysed by enolase 1/2/3: Mycch_4168.
10) Phosphoenolpyruvate => Pyruvate. ATP + Pyruvate <=> ADP + Phosphoenolpyruvate (R00200, EC 2.7.1.40). Catalysed by pyruvate kinase: Mycch_2547.

[Reaction sequence 2]
1) Oxaloacetate => Phosphoenolpyruvate. GTP + Oxaloacetate <=> GDP + Phosphoenolpyruvate + CO2 (R00431, EC 4.1.1.32). Catalysed by phosphoenolpyruvate carboxykinase (GTP): Mycch_0190. Alternatively: ITP + Oxaloacetate <=> IDP + Phosphoenolpyruvate + CO2 (R00726, EC 4.1.1.32). Catalysed by phosphoenolpyruvate carboxykinase (GTP): Mycch_0190.
2) Phosphoenolpyruvate <=> 2-Phospho-D-glycerate. Reaction R00658 (Mycch_4168), as in step 9 of reaction sequence 1.
3) 2-Phospho-D-glycerate <=> 3-Phospho-D-glycerate. Reaction R01518 (Mycch_0602), as in step 8 of reaction sequence 1.
4) 3-Phospho-D-glycerate <=> 3-Phospho-D-glyceroyl phosphate. Reaction R01512 (Mycch_2429), as in step 7 of reaction sequence 1.
5) 3-Phospho-D-glyceroyl phosphate <=> D-Glyceraldehyde 3-phosphate. Reaction R01061 (Mycch_2428), as in step 6 of reaction sequence 1.
6) D-Glyceraldehyde 3-phosphate <=> Glycerone phosphate. Reaction R01015 (Mycch_2430), as in step 5 of reaction sequence 1.
7) Glycerone phosphate + D-Glyceraldehyde 3-phosphate <=> D-Fructose 1,6-bisphosphate. Reaction R01068 (Mycch_2588, Mycch_0434), as in step 4 of reaction sequence 1.
8) D-Fructose 1,6-bisphosphate => D-Fructose 6-phosphate. D-Fructose 1,6-bisphosphate + H2O <=> D-Fructose 6-phosphate + Orthophosphate (R00762, EC 3.1.3.11). Catalysed by fructose-1,6-bisphosphatase II: Mycch_4062; fructose-bisphosphatase: Mycch_1402.

[Reaction sequence 3]
1) Pyruvate + Thiamin diphosphate => 2-(alpha-Hydroxyethyl)thiamine diphosphate. Pyruvate + Thiamin diphosphate <=> 2-(alpha-Hydroxyethyl)thiamine diphosphate + CO2 (R00014, EC 1.2.4.1). Catalysed by pyruvate dehydrogenase E1 component subunit alpha: Mycch_1013; pyruvate dehydrogenase E1 component subunit beta: Mycch_1014; pyruvate dehydrogenase E1 component: Mycch_3274.
2) 2-(alpha-Hydroxyethyl)thiamine diphosphate + Enzyme N6-(lipoyl)lysine <=> [Dihydrolipoyllysine-residue acetyltransferase] S-acetyldihydrolipoyllysine + Thiamin diphosphate (R03270, EC 1.2.4.1). Catalysed by pyruvate dehydrogenase E1 component subunit alpha: Mycch_1013; pyruvate dehydrogenase E1 component subunit beta: Mycch_1014; pyruvate dehydrogenase E1 component: Mycch_3274.
3) [Dihydrolipoyllysine-residue acetyltransferase] S-acetyldihydrolipoyllysine <=> Acetyl-CoA + Enzyme N6-(dihydrolipoyl)lysine. Acetyl-CoA + Enzyme N6-(dihydrolipoyl)lysine <=> CoA + [Dihydrolipoyllysine-residue acetyltransferase] S-acetyldihydrolipoyllysine (R02569, EC 2.3.1.12). Catalysed by pyruvate dehydrogenase E2 component (dihydrolipoyllysine-residue acetyltransferase): Mycch_1015, Mycch_3219.
* Alternative to steps 1-3: Pyruvate => Acetyl-CoA. Pyruvate + CoA + NAD+ <=> Acetyl-CoA + CO2 + NADH + H+ (R00209, EC 1.2.1.104). Catalysed by pyruvate dehydrogenase E1 component subunit alpha: Mycch_1013; pyruvate dehydrogenase E1 component subunit beta: Mycch_1014; pyruvate dehydrogenase E1 component: Mycch_3274; dihydrolipoyl dehydrogenase: Mycch_0573; pyruvate dehydrogenase E2 component (dihydrolipoyllysine-residue acetyltransferase): Mycch_1015, Mycch_3219. Alternatively: 2 Reduced ferredoxin + Acetyl-CoA + CO2 + 2 H+ <=> 2 Oxidized ferredoxin + Pyruvate + CoA (R01196, EC 1.2.7.11). Catalysed by 2-oxoglutarate/2-oxoacid ferredoxin oxidoreductase subunit alpha: Mycch_3449; 2-oxoglutarate/2-oxoacid ferredoxin oxidoreductase subunit beta: Mycch_3448.
4) Enzyme N6-(dihydrolipoyl)lysine <=> Enzyme N6-(lipoyl)lysine. Enzyme N6-(dihydrolipoyl)lysine + NAD+ <=> Enzyme N6-(lipoyl)lysine + NADH + H+ (R07618, EC 1.8.1.4). Catalysed by dihydrolipoyl dehydrogenase: Mycch_0573.

[Further reactions]
* alpha-D-Glucose <=> beta-D-Glucose (R01602, EC 5.1.3.3). Catalysed by aldose 1-epimerase: Mycch_0416.
* beta-D-Glucose => beta-D-Glucose 6-phosphate. ATP + beta-D-Glucose <=> ADP + beta-D-Glucose 6-phosphate (R01600, EC 2.7.1.2). Catalysed by glucokinase: Mycch_0896.
* beta-D-Glucose => beta-D-Glucose 6-phosphate. Polyphosphate + beta-D-Glucose <=> Polyphosphate + beta-D-Glucose 6-phosphate (R02187, EC 2.7.1.63). Catalysed by polyphosphate glucokinase: Mycch_2158.
* alpha-D-Glucose 6-phosphate <=> beta-D-Glucose 6-phosphate (R02739, EC 5.3.1.9). Catalysed by glucose-6-phosphate isomerase: Mycch_4273.
* alpha-D-Glucose 6-phosphate <=> beta-D-Fructose 6-phosphate (R02740, EC 5.3.1.9). Catalysed by glucose-6-phosphate isomerase: Mycch_4273.
* D-Fructose 6-phosphate <=> D-Fructose 1,6-bisphosphate. Diphosphate + D-Fructose 6-phosphate <=> Orthophosphate + D-Fructose 1,6-bisphosphate (R00764, EC 2.7.1.90). Catalysed by ATP-dependent phosphofructokinase / diphosphate-dependent phosphofructokinase: Mycch_1833.
* Pyruvate <=> Phosphoenolpyruvate. ATP + Pyruvate + H2O <=> AMP + Phosphoenolpyruvate + Orthophosphate (R00199, EC 2.7.9.2). Catalysed by pyruvate, water dikinase: Mycch_1500.
* Acetate => Acetyl-CoA. ATP + Acetate + CoA <=> AMP + Diphosphate + Acetyl-CoA (R00235, EC 6.2.1.1). Catalysed by acetyl-CoA synthetase: Mycch_1012, Mycch_4782.
* Acetaldehyde <=> Acetate. Acetaldehyde + NAD+ + H2O <=> Acetate + NADH + H+ (R00710, EC 1.2.1.3). Catalysed by aldehyde dehydrogenase (NAD+): Mycch_0094, Mycch_0213, Mycch_1580, Mycch_1750, Mycch_1942, Mycch_1976, Mycch_2488, Mycch_3588, Mycch_4334, Mycch_4518.
* Acetaldehyde <=> Acetate. Acetaldehyde + NADP+ + H2O <=> Acetate + NADPH + H+ (R00711, EC 1.2.1.-). Catalysed by aldehyde dehydrogenase: Mycch_1057, Mycch_5925, Mycch_5946.
* (S)-Lactate <=> Pyruvate. (S)-Lactate + NAD+ <=> Pyruvate + NADH + H+ (R00703, EC 1.1.1.27). Catalysed by L-lactate dehydrogenase: Mycch_0341.
* Ethanol <=> Acetaldehyde. Ethanol + NADP+ <=> Acetaldehyde + NADPH + H+ (R00746, EC 1.1.1.2). Catalysed by alcohol dehydrogenase (NADP+): Mycch_1798.
* Ethanol <=> Acetaldehyde. Ethanol + NAD+ <=> Acetaldehyde + NADH + H+ (R00754, EC 1.1.1.1). Catalysed by S-(hydroxymethyl)glutathione dehydrogenase / alcohol dehydrogenase: Mycch_4525; acetaldehyde dehydrogenase / alcohol dehydrogenase: Mycch_1189; alcohol dehydrogenase, propanol-preferring: Mycch_2807.
* D-Glucose 1-phosphate <=> alpha-D-Glucose 6-phosphate (R00959, EC 5.4.2.2). Catalysed by phosphoglucomutase: Mycch_1646.

The pathway described above: Glycolysis / Gluconeogenesis - Mycolicibacterium chubuense
KEGG pathway mcb00010
Class: Metabolism > Carbohydrate metabolism

[Modules complete in this genome]
* Glycolysis, core module involving three-carbon compounds (M00002)
* Gluconeogenesis, oxaloacetate => fructose-6P (M00003)
* Glycolysis (Embden-Meyerhof pathway), glucose => pyruvate (M00001)
* Pyruvate oxidation, pyruvate => acetyl-CoA (M00307)
